One subsystem of EMBL GEMs Erythrobacter marinus KCTC 23554, a genome-scale metabolic model of Erythrobacter marinus KCTC 23554: 11 reactions and 13 genes.
The model file names no subsystems; reactions are grouped by the subsystem or pathway that their identifiers have in BiGG, VMH, KEGG or MetaCyc, so a group may be only a fragment of its pathway.

1. N-Formyl-L-glutamate amidohydrolase, EC 3.5.1.68
   H2O + N-Formyl-L-glutamate => Formate + L-Glutamate + 2 H+  (cytosol)
   Genes: WP_047093437.1

2. Histidinol-phosphate transaminase, EC 2.6.1.9
   L-Glutamate + 3-(Imidazol-4-yl)-2-oxopropyl phosphate => 2-Oxoglutarate + L-Histidinol phosphate  (cytosol)
   Genes: WP_047093191.1

3. Histidinol-phosphatase, EC 3.1.3.15
   H2O + L-Histidinol phosphate => L-Histidinol + Phosphate  (cytosol)
   Genes: WP_047093577.1 or WP_047094471.1

4. Histidinol dehydrogenase, EC 1.1.1.23
   H2O + L-Histidinol + 2 NAD+ => 3 H+ + L-Histidine + 2 NADH  (cytosol)
   Genes: WP_047094167.1

5. Phosphoribosylpyrophosphate synthetase, EC 2.7.6.1
   ATP + Alpha-D-Ribose 5-phosphate <=> AMP + H+ + 5-Phospho-alpha-D-ribose 1-diphosphate  (cytosol)
   Genes: WP_047092696.1 or WP_047092921.1

6. ATP phosphoribosyltransferase, EC 2.4.2.17
   ATP + 5-Phospho-alpha-D-ribose 1-diphosphate => Diphosphate + 1-(5-Phosphoribosyl)-ATP  (cytosol)
   Genes: WP_047094166.1

7. Phosphoribosyl-ATP pyrophosphatase, EC 3.6.1.31
   H2O + 1-(5-Phosphoribosyl)-ATP => H+ + Diphosphate + 1-(5-Phosphoribosyl)-AMP  (cytosol)
   Genes: WP_047093717.1 or WP_047094467.1

8. Phosphoribosyl-AMP cyclohydrolase, EC 3.5.4.19
   H2O + 1-(5-Phosphoribosyl)-AMP => 1-(5-Phosphoribosyl)-5-[(5-phosphoribosylamino)methylideneamino]imidazole-4-carboxamide  (cytosol)
   Genes: WP_047093717.1 or WP_047094467.1

9. 1-(5-phosphoribosyl)-5-[(5-phosphoribosylamino)methylideneamino)imidazole-4-carboxamide isomerase, EC 5.3.1.16
   1-(5-Phosphoribosyl)-5-[(5-phosphoribosylamino)methylideneamino]imidazole-4-carboxamide <=> 5-[(5-phospho-1-deoxyribulos-1-ylamino)methylideneamino]-1-(5-phosphoribosyl)imidazole-4-carboxamide  (cytosol)
   Genes: WP_047094569.1

10. Imidazole-glycerol-3-phosphate synthase, EC 4.1.3.-
   L-Glutamine + 5-[(5-phospho-1-deoxyribulos-1-ylamino)methylideneamino]-1-(5-phosphoribosyl)imidazole-4-carboxamide => 5-Amino-1-(5-Phospho-D-ribosyl)imidazole-4-carboxamide + D-erythro-1-(Imidazol-4-yl)glycerol 3-phosphate + L-Glutamate + H+  (cytosol)
   Genes: WP_047094469.1 or (WP_047094469.1 and WP_047094570.1)

11. Imidazoleglycerol-phosphate dehydratase, EC 4.2.1.19
   D-erythro-1-(Imidazol-4-yl)glycerol 3-phosphate => H2O + 3-(Imidazol-4-yl)-2-oxopropyl phosphate  (cytosol)
   Genes: WP_047094471.1

Genes: WP_047094166.1, WP_047094167.1, WP_047093577.1, WP_047094471.1, WP_047093191.1, WP_047094469.1, WP_047094570.1, WP_047093437.1, WP_047093717.1, WP_047094467.1, WP_047094569.1, WP_047092696.1, WP_047092921.1

Subsystem: Histidine metabolism